Pathway: Sulfur relay system - Pseudanabaena sp. ABRG5-3
KEGG pathway pser04122
Organism: Pseudanabaena sp. ABRG5-3 (Prokaryotes > Bacteria > Cyanobacteriota > Pseudanabaena)
Derived from the reference map by orthology, which does not show that the pathway is active here.
Class: Genetic Information Processing > Folding, sorting and degradation

Interactions and regulation (reference wiring, genes placed by orthology):
- Key: -> activation, -| inhibition, => induced expression, =| repressed expression, --- binding, -+- dissociation, ..> indirect effect, -/- lost interaction, ... state change.
- nifS/ABRG53_1942 [iscS]/ABRG53_b105 [iscS] -> ABRG53_0868 [TST]/ABRG53_c048 [TST]
- ABRG53_3301 [moaD]/ABRG53_3523 [moaD] --- moeB
- ABRG53_3301 [moaD]/ABRG53_3523 [moaD] -> moaE
- nifS/ABRG53_1942 [iscS]/ABRG53_b105 [iscS] -> moeB

Genes:
- nifS (ABRG53_1777): aminotransferase, class V superfamily [K04487; EC 2.8.1.7]
- ABRG53_1942: aromatic amino acid beta-eliminating lyase/threonine aldolase [K04487; EC 2.8.1.7]
- ABRG53_b105: aminotransferase, class V superfamily [K04487; EC 2.8.1.7]
- nifS (ABRG53_d041): aminotransferase, class V superfamily [K04487; EC 2.8.1.7]
- ABRG53_0868: 3-mercaptopyruvate sulfurtransferase [K01011; EC 2.8.1.1, 2.8.1.2]
- ABRG53_c048: thiosulfate sulfurtransferase [K01011; EC 2.8.1.1, 2.8.1.2]
- mnmA (ABRG53_1910): tRNA-specific 2-thiouridylase [K00566; EC 2.8.1.13]
- moaE (ABRG53_0749): molybdopterin_biosynthesis [K03635; EC 2.8.1.12]
- moaA (ABRG53_1100): molybdenum cofactor biosynthesis protein A [K03639; EC 4.1.99.22]
- ABRG53_3301: thiamineS protein [K03636]
- ABRG53_3523: thiamineS [K03636]
- moeB (ABRG53_2649): molybdopterin biosynthesis protein [K21147; EC 2.7.7.80, 2.7.7.-, 2.8.1.11, 2.8.1.-]
- moaC (ABRG53_0814): molybdenum cofactor biosynthesis protein C [K03637; EC 4.6.1.17]
- moaB (ABRG53_2150): molybdenum cofactor synthesis domain-containing protein [K03638; EC 2.7.7.75]
- thiS (ABRG53_2272): thiamine biosynthesis protein [K03154]
